A KEGG organism pathway
Organism: Pseudomonas putida DOT-T1E (Prokaryotes > Bacteria > other Gammaproteobacteria > Pseudomonas)
Projected from a reference pathway through KEGG orthologs, so not all of it need apply to this organism.

Reactions
Palmitoyl-CoA => Hexadecanoic acid. Palmitoyl-CoA + H2O <=> CoA + Hexadecanoic acid (R01274, EC 3.1.2.2, 3.1.2.20, 3.1.2.-). Catalysed by acyl-CoA thioesterase I: pl662 (T1E_5364); acyl-CoA thioesterase II: tesB (T1E_0692); acyl-CoA thioesterase: T1E_3983.
Stearoyl-CoA => Oleoyl-CoA. Stearoyl-CoA + 2 Ferrocytochrome b5 + Oxygen + 2 H+ <=> Oleoyl-CoA + 2 Ferricytochrome b5 + 2 H2O (R02222, EC 1.14.19.1). Catalysed by stearoyl-CoA desaturase (Delta-9 desaturase): T1E_4642.
Palmitoyl-CoA => Palmitoleoyl-CoA. Palmitoyl-CoA + 2 Ferrocytochrome b5 + Oxygen + 2 H+ <=> Palmitoleoyl-CoA + 2 Ferricytochrome b5 + 2 H2O (R12173, EC 1.14.19.1). Catalysed by stearoyl-CoA desaturase (Delta-9 desaturase): T1E_4642.

The pathway described above: Biosynthesis of unsaturated fatty acids - Pseudomonas putida DOT-T1E
KEGG pathway ppx01040
Class: Metabolism > Lipid metabolism
